# Phenylalanine, tyrosine and tryptophan biosynthesis - Peribacillus psychrosaccharolyticus
KEGG pathway ppsr00400
Organism: Peribacillus psychrosaccharolyticus (Prokaryotes > Bacteria > Bacilli > Peribacillus)
The steps and any description are KEGG's general ones. This genome's genes are matched to them by orthology.
Class: Metabolism > Amino acid metabolism

## Shikimate pathway, phosphoenolpyruvate + erythrose-4P => chorismate (module M00022, complete in this genome)
(1) Phosphoenolpyruvate + D-Erythrose 4-phosphate => 2-Dehydro-3-deoxy-D-arabino-heptonate 7-phosphate. Phosphoenolpyruvate + D-Erythrose 4-phosphate + H2O <=> 2-Dehydro-3-deoxy-D-arabino-heptonate 7-phosphate + Orthophosphate (R01826, EC 2.5.1.54). Catalysed by 3-deoxy-7-phosphoheptulonate synthase / chorismate mutase: I6J18_18200.
(2) 2-Dehydro-3-deoxy-D-arabino-heptonate 7-phosphate => 3-Dehydroquinate. 2-Dehydro-3-deoxy-D-arabino-heptonate 7-phosphate <=> 3-Dehydroquinate + Orthophosphate (R03083, EC 4.2.3.4). Catalysed by 3-dehydroquinate synthase: I6J18_21665.
(3) 3-Dehydroquinate <=> 3-Dehydroshikimate. 3-Dehydroquinate <=> 3-Dehydroshikimate + H2O (R03084, EC 4.2.1.10). Catalysed by 3-dehydroquinate dehydratase II: aroQ (I6J18_20835).
(4) 3-Dehydroshikimate <=> Shikimate. Shikimate + NADP+ <=> 3-Dehydroshikimate + NADPH + H+ (R02413, EC 1.1.1.25). Catalysed by shikimate dehydrogenase: aroE (I6J18_20210).
(5) Shikimate => Shikimate 3-phosphate. ATP + Shikimate <=> ADP + Shikimate 3-phosphate (R02412, EC 2.7.1.71). Catalysed by shikimate kinase: I6J18_09210.
(6) Shikimate 3-phosphate <=> 5-O-(1-Carboxyvinyl)-3-phosphoshikimate. Phosphoenolpyruvate + Shikimate 3-phosphate <=> Orthophosphate + 5-O-(1-Carboxyvinyl)-3-phosphoshikimate (R03460, EC 2.5.1.19). Catalysed by 3-phosphoshikimate 1-carboxyvinyltransferase: aroA (I6J18_21685).
(7) 5-O-(1-Carboxyvinyl)-3-phosphoshikimate => Chorismate. 5-O-(1-Carboxyvinyl)-3-phosphoshikimate <=> Chorismate + Orthophosphate (R01714, EC 4.2.3.5). Catalysed by chorismate synthase: aroC (I6J18_21660).

## Tryptophan biosynthesis, chorismate => tryptophan (module M00023, complete in this genome)
(1) Chorismate => Anthranilate. Chorismate + Ammonia <=> Anthranilate + Pyruvate + H2O (R00985, EC 4.1.3.27). Catalysed by anthranilate synthase component I: trpE (I6J18_07425); anthranilate synthase component II: I6J18_07420. Alternatively: Chorismate + L-Glutamine <=> Anthranilate + Pyruvate + L-Glutamate (R00986, EC 4.1.3.27). Catalysed by anthranilate synthase component I: trpE; anthranilate synthase component II: I6J18_07420.
(2) Anthranilate <=> N-(5-Phospho-D-ribosyl)anthranilate. N-(5-Phospho-D-ribosyl)anthranilate + Diphosphate <=> Anthranilate + 5-Phospho-alpha-D-ribose 1-diphosphate (R01073, EC 2.4.2.18). Catalysed by anthranilate phosphoribosyltransferase: trpD (I6J18_07415).
(3) N-(5-Phospho-D-ribosyl)anthranilate <=> 1-(2-Carboxyphenylamino)-1-deoxy-D-ribulose 5-phosphate (R03509, EC 5.3.1.24). Catalysed by phosphoribosylanthranilate isomerase: I6J18_07405.
(4) 1-(2-Carboxyphenylamino)-1-deoxy-D-ribulose 5-phosphate <=> Indoleglycerol phosphate. 1-(2-Carboxyphenylamino)-1-deoxy-D-ribulose 5-phosphate <=> Indoleglycerol phosphate + CO2 + H2O (R03508, EC 4.1.1.48). Catalysed by indole-3-glycerol phosphate synthase: trpC (I6J18_07410).
(5) Indoleglycerol phosphate <=> L-Tryptophan. L-Serine + Indoleglycerol phosphate <=> L-Tryptophan + D-Glyceraldehyde 3-phosphate + H2O (R02722, EC 4.2.1.20). Catalysed by tryptophan synthase alpha chain: I6J18_07395; tryptophan synthase beta chain: trpB (I6J18_04460), trpB (I6J18_07400).

## Phenylalanine biosynthesis, chorismate => phenylpyruvate => phenylalanine (module M00024, partly present)
(1) Chorismate <=> Prephenate (R01715, EC 5.4.99.5). Catalysed by chorismate mutase: aroH (I6J18_21670); chorismate mutase: I6J18_19240; 3-deoxy-7-phosphoheptulonate synthase / chorismate mutase: I6J18_18200.
(2) Prephenate => Phenylpyruvate. Prephenate <=> Phenylpyruvate + H2O + CO2 (R01373, EC 4.2.1.51). Catalysed by prephenate dehydratase: pheA (I6J18_19245).
(3) Phenylpyruvate <=> L-Phenylalanine. L-Phenylalanine + 2-Oxoglutarate <=> Phenylpyruvate + L-Glutamate (R00694, EC 2.6.1.1, 2.6.1.9). Catalysed by aspartate aminotransferase: I6J18_21805; histidinol-phosphate aminotransferase: I6J18_21675.

## Tyrosine biosynthesis, chorismate => HPP => tyrosine (module M00025, partly present)
(1) Chorismate <=> Prephenate. Reaction R01715 (aroH, I6J18_19240, I6J18_18200), as in step 1 of module M00024.
(2) Prephenate <=> 3-(4-Hydroxyphenyl)pyruvate. Prephenate + NAD+ <=> 3-(4-Hydroxyphenyl)pyruvate + CO2 + NADH + H+ (R01728, EC 1.3.1.12). Catalysed by prephenate dehydrogenase: I6J18_21680.
(3) 3-(4-Hydroxyphenyl)pyruvate <=> L-Tyrosine. L-Tyrosine + 2-Oxoglutarate <=> 3-(4-Hydroxyphenyl)pyruvate + L-Glutamate (R00734, EC 2.6.1.1, 2.6.1.9). Catalysed by aspartate aminotransferase: I6J18_21805; histidinol-phosphate aminotransferase: I6J18_21675.

## Further reactions
* L-Arogenate => L-Phenylalanine. L-Arogenate <=> L-Phenylalanine + H2O + CO2 (R00691, EC 4.2.1.51). Catalysed by prephenate dehydratase: pheA.
* Indoleglycerol phosphate <=> Indole. Indoleglycerol phosphate <=> Indole + D-Glyceraldehyde 3-phosphate (R02340, EC 4.2.1.20). Catalysed by tryptophan synthase alpha chain: I6J18_07395; tryptophan synthase beta chain: trpB.
* Indole => L-Tryptophan. L-Serine + Indole <=> L-Tryptophan + H2O (R00674, EC 4.2.1.20). Catalysed by tryptophan synthase alpha chain: I6J18_07395; tryptophan synthase beta chain: trpB.

## Modules complete in this genome
* Shikimate pathway, phosphoenolpyruvate + erythrose-4P => chorismate (M00022)
* Tryptophan biosynthesis, chorismate => tryptophan (M00023)
